Butanoate metabolism - Hydrogenovibrio thermophilus
KEGG pathway htr00650
Organism: Hydrogenovibrio thermophilus (Prokaryotes > Bacteria > other Gammaproteobacteria > Hydrogenovibrio)
Genes are placed on KEGG's reference pathway by orthology. The organism may not use every step.
Class: Metabolism > Carbohydrate metabolism

Reactions
- Acetoacetyl-CoA + Acetyl-CoA => (S)-3-Hydroxy-3-methylglutaryl-CoA. (S)-3-Hydroxy-3-methylglutaryl-CoA + CoA <=> Acetyl-CoA + H2O + Acetoacetyl-CoA (R01978, EC 2.3.3.10). Catalysed by hydroxymethylglutaryl-CoA synthase: EPV75_09295.
- Succinate semialdehyde => Succinate. Succinate semialdehyde + NAD+ + H2O <=> Succinate + NADH + H+ (R00713, EC 1.2.1.16). Catalysed by succinate-semialdehyde dehydrogenase / glutarate-semialdehyde dehydrogenase: EPV75_01655, EPV75_10415.
- Succinate semialdehyde => Succinate. Succinate semialdehyde + NADP+ + H2O <=> Succinate + NADPH + H+ (R00714, EC 1.2.1.16, 1.2.1.79). Catalysed by succinate-semialdehyde dehydrogenase / glutarate-semialdehyde dehydrogenase: EPV75_01655, EPV75_10415.
- Succinate <=> Fumarate. Quinone + Succinate <=> Hydroquinone + Fumarate (R02164, EC 1.3.5.1). Catalysed by succinate dehydrogenase flavoprotein subunit: sdhA (EPV75_11265); succinate dehydrogenase iron-sulfur subunit: EPV75_11260; succinate dehydrogenase cytochrome b subunit: sdhC (EPV75_11275); succinate dehydrogenase membrane anchor subunit: sdhD (EPV75_11270).
- Pyruvate => (S)-2-Acetolactate. (S)-2-Acetolactate + CO2 <=> 2 Pyruvate (R00226, EC 2.2.1.6). Catalysed by acetolactate synthase I/II/III large subunit: EPV75_00435, EPV75_03835, EPV75_11285; acetolactate synthase I/III small subunit: ilvN (EPV75_03840).
- Pyruvate => Acetyl-CoA. 2 Reduced ferredoxin + Acetyl-CoA + CO2 + 2 H+ <=> 2 Oxidized ferredoxin + Pyruvate + CoA (R01196, EC 1.2.7.11). Catalysed by 2-oxoglutarate/2-oxoacid ferredoxin oxidoreductase subunit alpha: EPV75_09185; 2-oxoglutarate/2-oxoacid ferredoxin oxidoreductase subunit beta: EPV75_09190.
